Biosynthesis of various other secondary metabolites - Micromonospora endophytica
KEGG pathway meno00997
Organism: Micromonospora endophytica (Prokaryotes > Bacteria > Actinomycetota > Micromonospora)
Projected from a reference pathway through KEGG orthologs, so not all of it need apply to this organism.
Only part of this genome's gene assignments is listed here.
Class: Metabolism > Biosynthesis of other secondary metabolites

[Reactions]
Dimethylallyl diphosphate + Isopentenyl diphosphate <=> Diphosphate + Geranyl diphosphate (R01658, EC 2.5.1.1). Catalysed by geranylgeranyl diphosphate synthase, type I: Jiend_26330, Jiend_45520.
Geranyl diphosphate + Isopentenyl diphosphate <=> Diphosphate + trans,trans-Farnesyl diphosphate (R02003, EC 2.5.1.10). Catalysed by geranylgeranyl diphosphate synthase, type I: Jiend_26330, Jiend_45520.
trans,trans-Farnesyl diphosphate + Isopentenyl diphosphate <=> Diphosphate + Geranylgeranyl diphosphate (R02061, EC 2.5.1.29). Catalysed by geranylgeranyl diphosphate synthase, type I: Jiend_26330, Jiend_45520.
(2E)-3-(4-Hydroxyphenyl)-2-isocyanoprop-2-enoate <=> Paerucumarin (R12884). Catalysed by paerucumarin biosynthesis protein PvcC: pvcC (Jiend_14650).
